A KEGG organism pathway
Organism: Ligilactobacillus salivarius CECT 5713 (Prokaryotes > Bacteria > Bacilli > Ligilactobacillus)
The steps and any description are KEGG's general ones. This genome's genes are matched to them by orthology.

## Genes
  HN6_00997: Undecaprenyl-phosphate alpha-N-acetylglucosaminephosphotransferase [K02851; EC 2.7.8.33, 2.7.8.35]

The pathway described above: Exopolysaccharide biosynthesis - Ligilactobacillus salivarius CECT 5713
KEGG pathway lsi00543
Class: Metabolism > Glycan biosynthesis and metabolism

Extracellular polysaccharides or exopolysaccharides (EPS) are diverse macromolecules synthesized by microorganisms and secreted into the surrounding environment. Major parts of biofilms for bacterial communities are formed by exopolysaccharides, such as colonic acid, alginate, Psl polysaccharide, poly-N-acetyl-glucosamine and vibrio polysaccharide. Other examples of EPSs include amylovoran and stewartan in plant-pathogenic bacteria, as well as industrially used xanthan.
